Galactose metabolism in Geoalkalibacter ferrihydriticus DSM 17813

Class: Carbohydrate metabolism. Proteins placed by automatic annotation (unreviewed entries).

Member: UDP-glucose 4-epimerase (EC 5.1.3.2). Genes: GFER_10990 (A0A0C2HP59)
  UDP-alpha-D-glucose = UDP-alpha-D-galactose [RHEA:22168]
